# Multi-process regulation > PEB protein-dependent signalling > regulatory protein (PEBP)

Organism: Petunia axillaris
Source: MapMan bin assignment (PLAZA 5.0)

Genes assigned to this bin (18):
Peaxi162Scf00040g02110, Peaxi162Scf00091g00096, Peaxi162Scf00132g01513, Peaxi162Scf00163g00521, Peaxi162Scf00253g00619, Peaxi162Scf00254g00104, Peaxi162Scf00254g00105, Peaxi162Scf00254g00117, Peaxi162Scf00254g00121, Peaxi162Scf00254g00126, Peaxi162Scf00254g00129, Peaxi162Scf00423g00725, Peaxi162Scf00658g00029, Peaxi162Scf00683g00156, Peaxi162Scf00915g00125, Peaxi162Scf01281g00001, Peaxi162Scf01324g00006, Peaxi162Scf01391g00114

Identifier: 27.8.1
Parent bin: Multi-process regulation > PEB protein-dependent signalling
